Riboflavin metabolism - Sphingomonas melonis
KEGG pathway smy00740
Organism: Sphingomonas melonis (Prokaryotes > Bacteria > Alphaproteobacteria > Sphingomonas)
Projected from a reference pathway through KEGG orthologs, so not all of it need apply to this organism.
Class: Metabolism > Metabolism of cofactors and vitamins

Riboflavin biosynthesis, plants and bacteria, GTP => riboflavin/FMN/FAD (module M00125, partly present):
1. GTP => 2,5-Diamino-6-(5-phospho-D-ribosylamino)pyrimidin-4(3H)-one. GTP + 4 H2O <=> Formate + 2,5-Diamino-6-(5-phospho-D-ribosylamino)pyrimidin-4(3H)-one + 2 Orthophosphate (R00425, EC 3.5.4.25). Catalysed by GTP cyclohydrolase II: BJP26_03195; 3,4-dihydroxy 2-butanone 4-phosphate synthase / GTP cyclohydrolase II: BJP26_01955.
2. 2,5-Diamino-6-(5-phospho-D-ribosylamino)pyrimidin-4(3H)-one => 5-Amino-6-(5'-phosphoribosylamino)uracil. 2,5-Diamino-6-(5-phospho-D-ribosylamino)pyrimidin-4(3H)-one + H2O <=> 5-Amino-6-(5'-phosphoribosylamino)uracil + Ammonia (R03459, EC 3.5.4.26). Catalysed by diaminohydroxyphosphoribosylaminopyrimidine deaminase / 5-amino-6-(5-phosphoribosylamino)uracil reductase: BJP26_01945.
3. 5-Amino-6-(5'-phosphoribosylamino)uracil => 5-Amino-6-(5'-phospho-D-ribitylamino)uracil. 5-Amino-6-(5'-phospho-D-ribitylamino)uracil + NADP+ <=> 5-Amino-6-(5'-phosphoribosylamino)uracil + NADPH + H+ (R03458, EC 1.1.1.193). Catalysed by diaminohydroxyphosphoribosylaminopyrimidine deaminase / 5-amino-6-(5-phosphoribosylamino)uracil reductase: BJP26_01945.
4. 5-Amino-6-(5'-phospho-D-ribitylamino)uracil => 5-Amino-6-(1-D-ribitylamino)uracil. Reaction R07280. No gene is listed for this step.
5. New starting compound: D-Ribulose 5-phosphate => L-3,4-Dihydroxybutan-2-one 4-phosphate. D-Ribulose 5-phosphate <=> L-3,4-Dihydroxybutan-2-one 4-phosphate + Formate (R07281, EC 4.1.99.12). Catalysed by 3,4-dihydroxy 2-butanone 4-phosphate synthase / GTP cyclohydrolase II: BJP26_01955.
6. 5-Amino-6-(1-D-ribitylamino)uracil + L-3,4-Dihydroxybutan-2-one 4-phosphate => 6,7-Dimethyl-8-(D-ribityl)lumazine. 5-Amino-6-(1-D-ribitylamino)uracil + L-3,4-Dihydroxybutan-2-one 4-phosphate <=> 6,7-Dimethyl-8-(D-ribityl)lumazine + 2 H2O + Orthophosphate (R04457, EC 2.5.1.78). Catalysed by 6,7-dimethyl-8-ribityllumazine synthase: BJP26_01960.
7. 6,7-Dimethyl-8-(D-ribityl)lumazine => Riboflavin. 2 6,7-Dimethyl-8-(D-ribityl)lumazine <=> Riboflavin + 5-Amino-6-(1-D-ribitylamino)uracil (R00066, EC 2.5.1.9). Catalysed by riboflavin synthase: BJP26_01950.
8. Riboflavin => FMN. ATP + Riboflavin <=> ADP + FMN (R00549, EC 2.7.1.26). Catalysed by riboflavin kinase / FMN adenylyltransferase: BJP26_05660.
9. FMN => FAD. ATP + FMN <=> Diphosphate + FAD (R00161, EC 2.7.7.2). Catalysed by riboflavin kinase / FMN adenylyltransferase: BJP26_05660.

Further reactions:
* FMN => Riboflavin. FMN + H2O <=> Riboflavin + Orthophosphate (R00548, EC 3.1.3.2). Catalysed by 4-phytase / acid phosphatase: BJP26_19115; acid phosphatase (class A): BJP26_06960, BJP26_07100.
* FMN => Reduced FMN. Reduced FMN + NADP+ <=> FMN + NADPH + H+ (R05706, EC 1.5.1.38). Catalysed by FMN reductase: BJP26_02470.
* Dimethylallyl diphosphate => Dimethylallyl phosphate. Dimethylallyl diphosphate + H2O <=> Dimethylallyl phosphate + Orthophosphate (R12896, EC 3.6.1.-). Catalysed by ADP-ribose diphosphatase: BJP26_06610.
